UDP-alpha-D-xylose biosynthesis in Allobosea lupini

Class: Nucleotide-sugar biosynthesis. Proteins placed by automatic annotation (unreviewed entries).

Other members. Genes: SAMN04515666_101549 (A0A1H7H5K1)
